Purine nucleoside salvage in Helobdella robusta

Class: Purine metabolism. Proteins placed by automatic annotation (unreviewed entries).

Member: purine-nucleoside phosphorylase (EC 2.4.2.1). Genes: 20217238 (T1G841)
  guanosine + phosphate = alpha-D-ribose 1-phosphate + guanine [RHEA:13233]
  inosine + phosphate = alpha-D-ribose 1-phosphate + hypoxanthine [RHEA:27646]
  2'-deoxyinosine + phosphate = 2-deoxy-alpha-D-ribose 1-phosphate + hypoxanthine [RHEA:27750]
  2'-deoxyguanosine + phosphate = 2-deoxy-alpha-D-ribose 1-phosphate + guanine [RHEA:27738]
